# Protein biosynthesis > ribosome biogenesis > rRNA biosynthesis > post-transcriptional rRNA modification > pseudouridylation > H/ACA small nucleolar ribonucleoprotein (snoRNP) rRNA pseudouridylation complex

Organism: Utricularia gibba
Source: MapMan bin assignment (PLAZA 5.0)

Protein biosynthesis > ribosome biogenesis > rRNA biosynthesis > post-transcriptional rRNA modification > pseudouridylation > H/ACA small nucleolar ribonucleoprotein (snoRNP) rRNA pseudouridylation complex > pseudouridine synthase component Nap57/CBF5 (3):
unitig_8.g3515, unitig_8.g3514, unitig_22.g6030

Protein biosynthesis > ribosome biogenesis > rRNA biosynthesis > post-transcriptional rRNA modification > pseudouridylation > H/ACA small nucleolar ribonucleoprotein (snoRNP) rRNA pseudouridylation complex > core component Gar1 (2):
unitig_744.g24550, unitig_21.g20195

Protein biosynthesis > ribosome biogenesis > rRNA biosynthesis > post-transcriptional rRNA modification > pseudouridylation > H/ACA small nucleolar ribonucleoprotein (snoRNP) rRNA pseudouridylation complex > core component Nop10 (2):
unitig_60.g25746, unitig_0.g159

Protein biosynthesis > ribosome biogenesis > rRNA biosynthesis > post-transcriptional rRNA modification > pseudouridylation > H/ACA small nucleolar ribonucleoprotein (snoRNP) rRNA pseudouridylation complex > non-core component Nhp2/Naf1 (1):
unitig_26.g9937

Identifier: 17.1.1.2.2.1
Parent bin: Protein biosynthesis > ribosome biogenesis > rRNA biosynthesis > post-transcriptional rRNA modification > pseudouridylation
Child terms with annotated genes: Protein biosynthesis > ribosome biogenesis > rRNA biosynthesis > post-transcriptional rRNA modification > pseudouridylation > H/ACA small nucleolar ribonucleoprotein (snoRNP) rRNA pseudouridylation complex > pseudouridine synthase component Nap57/CBF5 (3); Protein biosynthesis > ribosome biogenesis > rRNA biosynthesis > post-transcriptional rRNA modification > pseudouridylation > H/ACA small nucleolar ribonucleoprotein (snoRNP) rRNA pseudouridylation complex > core component Gar1 (2); Protein biosynthesis > ribosome biogenesis > rRNA biosynthesis > post-transcriptional rRNA modification > pseudouridylation > H/ACA small nucleolar ribonucleoprotein (snoRNP) rRNA pseudouridylation complex > core component Nop10 (2); Protein biosynthesis > ribosome biogenesis > rRNA biosynthesis > post-transcriptional rRNA modification > pseudouridylation > H/ACA small nucleolar ribonucleoprotein (snoRNP) rRNA pseudouridylation complex > non-core component Nhp2/Naf1 (1)
